A KEGG organism pathway
Organism: Fervidicoccus fontis (Prokaryotes > Archaea > Thermoproteota > Fervidicoccus)
Projected from a reference pathway through KEGG orthologs, so not all of it need apply to this organism.

Genes
FFONT_0879: exopeptidase, family M15B [K08641; EC 3.4.13.22]

This pathway is Vancomycin resistance - Fervidicoccus fontis.
KEGG pathway ffo01502
Class: Human Diseases > Drug resistance: antimicrobial
